MapMan bin: Cellular respiration > oxidative phosphorylation > cytochrome c reductase complex > peptidase component MPP heterodimer
Species: Saccharum spontaneum
Database: MapMan bin assignment (PLAZA 5.0)
Identifier: 2.4.3.3
Parent bin: Cellular respiration > oxidative phosphorylation > cytochrome c reductase complex
Child terms with annotated genes: Cellular respiration > oxidative phosphorylation > cytochrome c reductase complex > peptidase component MPP heterodimer > subunit alpha (7); Cellular respiration > oxidative phosphorylation > cytochrome c reductase complex > peptidase component MPP heterodimer > subunit beta (6)

Cellular respiration > oxidative phosphorylation > cytochrome c reductase complex > peptidase component MPP heterodimer > subunit alpha (7):
Sspon.03G0022790-2B Sspon.03G0022790-3C Sspon.03G0022830-2B Sspon.07G0003890-1A Sspon.07G0003890-2B Sspon.07G0003890-3D Sspon.03G0022790-1A

Cellular respiration > oxidative phosphorylation > cytochrome c reductase complex > peptidase component MPP heterodimer > subunit beta (6):
- Sspon.01G0006110-1A
- Sspon.01G0006110-1P
- Sspon.01G0006110-2P
- Sspon.01G0006110-3D
- Sspon.03G0031500-1B
- Sspon.03G0031500-2D
